KBase model GCF_000767275.2: beta-Alanine metabolism
Organism: Fervidobacterium islandicum
3 reactions and 3 genes.
The model file names no subsystems; reactions are grouped by the subsystem or pathway that their identifiers have in BiGG, VMH, KEGG or MetaCyc, so a group may be only a fragment of its pathway.

- 3-Hydroxypropanoyl-CoA <-> H2O + Acrylyl-CoA in the cytosol. 3-Hydroxypropionyl-CoA hydro-lyase (EC 4.2.1.116, 4.2.1.17), encoded by NA23_RS07335. KEGG R03045.
- L-Aspartate + H+ -> CO2 + beta-Alanine in the cytosol. L-aspartate 1-carboxy-lyase (beta-alanine-forming) (EC 4.1.1.11, 4.1.1.15), encoded by NA23_RS07645. KEGG R00489.
- ATP + beta-Alanine + Pantoate -> PPi + AMP + 2 H+ + PAN in the cytosol. (R)-Pantoate:beta-alanine ligase (AMP-forming) (EC 6.3.2.1), encoded by NA23_RS09050. KEGG R02473.

Genes: NA23_RS07335, NA23_RS07645, NA23_RS09050